# Pentose and glucuronate interconversions - Virgibacillus necropolis
KEGG pathway vne00040
Organism: Virgibacillus necropolis (Prokaryotes > Bacteria > Bacilli > Virgibacillus)
Projected from a reference pathway through KEGG orthologs, so not all of it need apply to this organism.
Class: Metabolism > Carbohydrate metabolism

Reactions:
* beta-D-Glucuronoside => D-Glucuronate. H2O + beta-D-Glucuronoside <=> D-Glucuronate + Alcohol (R01478, EC 3.2.1.31). Catalysed by beta-glucuronidase: CFK40_17565.
* Xylitol <=> D-Xylulose. Xylitol + NAD+ <=> D-Xylulose + NADH + H+ (R01896, EC 1.1.1.14). Catalysed by L-iditol 2-dehydrogenase: CFK40_04780, CFK40_05865, CFK40_05875.
* D-Xylulose <=> D-Xylulose 5-phosphate. ATP + D-Xylulose <=> ADP + D-Xylulose 5-phosphate (R01639, EC 2.7.1.17). Catalysed by xylulokinase: xylB (CFK40_04310).
* D-Glucose 1-phosphate => UDP-glucose. UTP + D-Glucose 1-phosphate <=> Diphosphate + UDP-glucose (R00289, EC 2.7.7.9). Catalysed by UTP--glucose-1-phosphate uridylyltransferase: galU (CFK40_13730).
* D-Glucuronate <=> D-Fructuronate (R01482, EC 5.3.1.12). Catalysed by glucuronate isomerase: CFK40_17695.
* D-Mannonate <=> 2-Dehydro-3-deoxy-D-gluconate. D-Mannonate <=> 2-Dehydro-3-deoxy-D-gluconate + H2O (R05606, EC 4.2.1.8). Catalysed by mannonate dehydratase: CFK40_15170, uxuA (CFK40_17690).
* D-Galacturonate <=> D-Tagaturonate (R01983, EC 5.3.1.12). Catalysed by glucuronate isomerase: CFK40_17695.
* 3-Dehydro-L-gulonate 6-phosphate => L-Xylulose 5-phosphate. 3-Dehydro-L-gulonate 6-phosphate + H+ <=> L-Xylulose 5-phosphate + CO2 (R07125, EC 4.1.1.85). Catalysed by 3-dehydro-L-gulonate-6-phosphate decarboxylase: ulaD (CFK40_17600).
* D-Xylose => D-Xylonolactone. D-Xylose + NAD+ <=> D-Xylonolactone + NADH + H+ (R01429, EC 1.1.1.121, 1.1.1.175). Catalysed by D-xylose 1-dehydrogenase (NADP+, D-xylono-1,5-lactone-forming): CFK40_03625.
* 2,5-Dioxopentanoate => 2-Oxoglutarate. 2,5-Dioxopentanoate + NAD+ + H2O <=> 2-Oxoglutarate + NADH + H+ (R11768, EC 1.2.1.-). Catalysed by alpha-ketoglutaric semialdehyde dehydrogenase: CFK40_15175.
* D-Xylose => D-Xylonolactone. D-Xylose + NADP+ <=> D-Xylonolactone + NADPH + H+ (R01430, EC 1.1.1.179). Catalysed by D-xylose 1-dehydrogenase (NADP+, D-xylono-1,5-lactone-forming): CFK40_03625.
* D-Xylose <=> D-Xylulose (R01432, EC 5.3.1.5). Catalysed by xylose isomerase: xylA (CFK40_04305).
* D-Ribulose 5-phosphate <=> D-Xylulose 5-phosphate (R01529, EC 5.1.3.1). Catalysed by ribulose-phosphate 3-epimerase: CFK40_12725.
* D-Ribulose 1-phosphate <=> Glycerone phosphate + Glycolaldehyde (R12696, EC 4.1.2.17). Catalysed by L-fuculose-phosphate aldolase: CFK40_15655.
* L-Ribulose 5-phosphate <=> L-Xylulose 5-phosphate (R03244, EC 5.1.3.22). Catalysed by L-ribulose-5-phosphate 3-epimerase: CFK40_17595, CFK40_17870.
* L-Ribulose 5-phosphate <=> D-Xylulose 5-phosphate (R05850, EC 5.1.3.4). Catalysed by L-ribulose-5-phosphate 4-epimerase: araD (CFK40_17590).
